One subsystem of 293424.7 (emmamglass/bacterialvaginosis_interactions), a genome-scale metabolic model of uncultured Gardnerella sp.: 13 reactions and 11 genes.
The model file names no subsystems; reactions are grouped by the subsystem or pathway that their identifiers have in BiGG, VMH, KEGG or MetaCyc, so a group may be only a fragment of its pathway.
Identifiers like vbr:A6E01_16510 are KEGG genes, often of other species, which seem to stand in for this genome's matching genes.

1. L-Arogenate hydro-lyase (decarboxylating), EC 4.2.1.51, 4.2.1.91
   Pretyrosine + H+ -> L-Phenylalanine + H2O + CO2  (cytosol)
   Genes: vbr:A6E01_16510 or bbay:A4V04_08065 or vow:A9237_17550

2. Shikimate 5-Dehydrogenase, EC 1.1.1.25, 1.1.1.282
   Shikimate + NADP <-> 3-Dehydroshikimate + NADPH + H+  (cytosol)
   Genes: gva:HMPREF0424_0911

3. ATP:shikimate 3-phosphotransferase, EC 2.7.1.71
   ATP + Shikimate <-> 3-phosphoshikimate + ADP + H+  (cytosol)
   Genes: gva:HMPREF0424_0380

4. 3-Phosphoshikimate 1-Carboxyvinyltransferase, EC 2.5.1.19
   Phosphoenolpyruvate + 3-phosphoshikimate -> Phosphate + 5-O--1-Carboxyvinyl-3-phosphoshikimate  (cytosol)
   Genes: gva:HMPREF0424_0622

5. Chorismate Synthase, EC 4.2.3.5
   5-O--1-Carboxyvinyl-3-phosphoshikimate -> Chorismate + Phosphate  (cytosol)
   Genes: gva:HMPREF0424_0379

6. Chorismate Mutase, EC 5.4.99.5
   Chorismate -> Prephenate  (cytosol)
   Genes: gva:HMPREF0424_0113

7. Prephenate Dehydratase, EC 4.2.1.51, 4.2.1.91
   Prephenate + H+ -> Phenylpyruvate + H2O + CO2  (cytosol)
   Genes: vbr:A6E01_16510 or bbay:A4V04_08065 or vow:A9237_17550

8. Prephenate Dehydrogenase, EC 1.3.1.12
   NAD + Prephenate -> NADH + CO2 + p-hydroxyphenylpyruvate  (cytosol)
   Genes: gva:HMPREF0424_0483

9. ANPRT, EC 2.4.2.18
   Anthranilate + PRPP -> N-5-phosphoribosyl-anthranilate + PPi + H+  (cytosol)
   Genes: daa:AKL17_1428

10. N-(5-Phospho-beta-D-ribosyl)anthranilate ketol-isomerase, EC 5.3.1.24
   N-5-phosphoribosyl-anthranilate <-> 1-(2-carboxyphenylamino)-1-deoxyribulose 5-phosphate  (cytosol)

11. 1-(2-Carboxyphenylamino)-1-Deoxy-D-Ribulose-5-Phosphate Carboxy-Lyase(Cyclizing), EC 4.1.1.48
   1-(2-carboxyphenylamino)-1-deoxyribulose 5-phosphate + H+ -> H2O + CO2 + Indoleglycerol phosphate  (cytosol)

12. Dahpsyn-Rxn.N, EC 2.5.1.54, 4.1.2.15
   D-Erythrose4-phosphate + H2O + Phosphoenolpyruvate -> Phosphate + DAHP  (cytosol)
   Genes: gva:HMPREF0424_0218

13. 3-Dehydroquinate-Synthase-Rxn.D, EC 4.2.3.4
   DAHP -> 5-Dehydroquinate + Phosphate  (cytosol)
   Genes: gva:HMPREF0424_0380

Genes: vbr:A6E01_16510, bbay:A4V04_08065, vow:A9237_17550, gva:HMPREF0424_0911, gva:HMPREF0424_0379, gva:HMPREF0424_0380, daa:AKL17_1428, gva:HMPREF0424_0483, gva:HMPREF0424_0113, gva:HMPREF0424_0218, gva:HMPREF0424_0622

Subsystem: Phenylalanine, tyrosine and tryptophan biosynthesis